vincristine pharmacodynamics pathway
Rattus rattus, Rat Genome Database Pathway Ontology annotations

The pathway of vincristne-target interaction and of the biochemical or physiological responses to drug. The drug interacts with tubulin and disrupts microtubules function, particularly those at the mitotic spindle. Genetic variations can cause differences in the response of the organism to the drug.

Identifier: PW:0001680
Parent terms: is a vincristine drug pathway
Evidence codes: ISO sequence orthology

Genes annotated directly: ISO from SMPDB (10):
- Abcb1 (ATP binding cassette subfamily B member 1)
- Abcc1 (ATP binding cassette subfamily C member 1 (ABCC1 blood group))
- Abcc10 (ATP binding cassette subfamily C member 10)
- Abcc2 (ATP binding cassette subfamily C member 2)
- Abcc3 (ATP binding cassette subfamily C member 3)
- Cdkn1a (cyclin dependent kinase inhibitor 1A)
- Ralbp1 (ralA binding protein 1)
- Tp53 (tumor protein p53)
- Tuba1b (tubulin alpha 1b)
- Tubb1 (tubulin beta 1 class VI)
